glutathione degradation

Organism: Zea mays CML247
Source: MaizeGDB_E2P2_CML247 E2P2 pathway table (computationally predicted pathway/genome database)

Identifier: PWYQT-4432
Pathway class: Cofactor, Carrier, and Vitamin Degradation
Linked pathways: glutathione -> glutathione biosynthesis
Evidence in the reference record: computational, experimental
References: PMID 12620619, 11169096, 11672438

Summary (from the reference record of this pathway):
General background: The tripeptide thiol glutathione (GSH; L-γ-glutamyl-L-cysteinylglycine) is ubiquitous in the vast majority of organisms. It is considered the most abundant low-molecular weight plant thiol reaching concentrations up to 2-3 mM in the cytoplasm [PMID 11489184]. In plants glutathione is linked to many processes, particularly to such involved in protection against a variety of environmental stresses [PMID 15308753]. While the glutathione biosynthesis is well investigated the degradation of glutathione and its physiological role in plants remains less well understood. However, the homeostasis of glutathione appears to be crucial for many pathways including those involved in cellular defense and sulfur metabolism [PMID 11997376]. In contrary to the biosynthesis of glutathione that takes place in the cytoplasma [PMID 15610346] the degradation of glutathione has been shown to occur in the apoplastic space [PMID 17316175] and/or the vacuole [PMID 17316176] indicating a rescue mechanism of valuable compounds. Therefore the degradation of glutathione has been proposed as a mean to provide for the γ-glutamyl cycle, hence forming γ-glutamyl amino acids that can be recycled and transferred back into the cell. The ability of γ-glutamyltransferases (GGT's) to transfer the γ-glutamyl group of glutathione to a diversity of acceptors [PMID 2868390] provides the metabolic tool to both degrade glutathione and form a variety of γ-glutamyl amino acid and cysteinylglycine. It has been proposed that GGT's may contribute to xenobiotics metabolism by processing the sequestration and further metabolism of glutathione conjugates [PMID 17316176] similar to the detoxifying role of GHS S-transferases forming less reactive or storage conjugates [PMID 16665956] [PMID 15012285]. About the pathway: The degradation of glutathione in this pathway is carried out by two enzymes, the γ-glutamyltransferase (syn. γ-glutamyl transpeptidase) and an extracellular dipeptidase that has not yet been characterized in Arabidopsis. As a result the amino acids L-glutamate, L-cystein and glycine are released from glutathione. The first and key-enzymatic step is the cleavage of the γ-peptide bond between glutamate and cysteine within the glutathione molecule. The only enzyme known to catalyze this step, i.e. γ-glutamyltransferase has been identified in Arabidopsis thaliana as a small gene family of four members (GGT1 - 4). While GGT1 - 3 have been shown to exhibit γ-glutamyltransferase activity the fourth member (GGT4, At1g69820) is considered a pseudogene [PMID 17316175]. The three GGT's identified in Arabidopsis are specifically expressed in different tissues indicating a non-redundant role of glutathione degradation within the plants. The apoplastic GGT1 is mostly active in vascular tissues such as phloem and does not overlap with the second apoplastic GGT2 that is limited to developing siliques [PMID 17316175]. The remaining GGT3 has been shown to be active in the central vacuole, thus covering a different part of the cell for glutathione degradation [PMID 17316176]. For all three GGT's (beside the degradation of glutathione) various involvements in cell processes have been proposed such as mitigating oxidative stress by metabolizing oxidized glutathione (GSSG) (GGT1), γ-glutamyl cycle and the formation of γ-glutamyl amino acids (GGT2) and contribution to xenobiotics metabolism (GGT3) but overall the physiological function of the GGT enzymes in plants remains largely unknown.

Steps:
1. glutathione + H2O => L-cysteinylglycine + L-glutamate (EC 2.3.2.2; RXNQT-4143)
   enzyme: gamma-glutamyltransferase, encoded by Zm00023ab082890, Zm00023ab121350, Zm00023ab307000, Zm00023ab346040

Genes (4): Zm00023ab082890, Zm00023ab121350, Zm00023ab307000, Zm00023ab346040
